S-adenosyl-L-methionine biosynthesis in Massilia arenae

Class: Amino-acid biosynthesis. Proteins placed by automatic annotation (unreviewed entries).

Sub-pathway: S-adenosyl-L-methionine from L-methionine
Step 1 of 1: methionine adenosyltransferase (EC 2.5.1.6). Genes: metK (FVD38_12635, A0A5C7FT38)
  L-methionine + ATP + H2O = S-adenosyl-L-methionine + phosphate + diphosphate [RHEA:21080]
